MapMan bin: Cellular respiration > oxidative phosphorylation > NADH dehydrogenase complex > non-core modules > carbonic anhydrase component (gamma-CA)
Species: Populus trichocarpa
Database: MapMan bin assignment (PLAZA 5.0)
Identifier: 2.4.1.4.10
Parent bin: Cellular respiration > oxidative phosphorylation > NADH dehydrogenase complex > non-core modules

Genes assigned to this bin (3):
- LOC7454365 (gamma carbonic anhydrase 1, mitochondrial)
- LOC18099259 (gamma carbonic anhydrase 1, mitochondrial)
- LOC7471944 (gamma carbonic anhydrase 1, mitochondrial)
